# Pentose phosphate pathway - Geobacillus sp. Y412MC52
KEGG pathway gya00030
Organism: Geobacillus sp. Y412MC52 (Prokaryotes > Bacteria > Bacilli > Geobacillus)
Projected from a reference pathway through KEGG orthologs, so not all of it need apply to this organism.
Class: Metabolism > Carbohydrate metabolism

The pentose phosphate pathway is a process of glucose turnover that produces NADPH as reducing equivalents and pentoses as essential parts of nucleotides. There are two different phases in the pathway. One is irreversible oxidative phase in which glucose-6P is converted to ribulose-5P by oxidative decarboxylation, and NADPH is generated. The other is reversible non-oxidative phase in which phosphorylated sugars are interconverted to generate xylulose-5P, ribulose-5P, and ribose-5P. Phosphoribosyl pyrophosphate (PRPP) formed from ribose-5P is an activated compound used in the biosynthesis of histidine and purine/pyrimidine nucleotides. This pathway map also shows the Entner-Doudoroff pathway where 6-P-gluconate is dehydrated and then cleaved into pyruvate and glyceraldehyde-3P.

## Pentose phosphate pathway, non-oxidative phase, fructose-6P => ribose-5P (module M00007, complete in this genome)
Step 1: D-Fructose 6-phosphate + D-Glyceraldehyde 3-phosphate <=> D-Erythrose 4-phosphate + D-Xylulose 5-phosphate (R01067, EC 2.2.1.1). Catalysed by transketolase: GYMC52_1247.
Step 2: D-Erythrose 4-phosphate + D-Fructose 6-phosphate <=> Sedoheptulose 7-phosphate + D-Glyceraldehyde 3-phosphate. Sedoheptulose 7-phosphate + D-Glyceraldehyde 3-phosphate <=> D-Erythrose 4-phosphate + D-Fructose 6-phosphate (R08575, EC 2.2.1.2). Catalysed by transaldolase: GYMC52_3474.
Step 3: Sedoheptulose 7-phosphate + D-Glyceraldehyde 3-phosphate <=> D-Ribose 5-phosphate + D-Xylulose 5-phosphate (R01641, EC 2.2.1.1). Catalysed by transketolase: GYMC52_1247.
Step 4: D-Xylulose 5-phosphate <=> D-Ribulose 5-phosphate. D-Ribulose 5-phosphate <=> D-Xylulose 5-phosphate (R01529, EC 5.1.3.1). Catalysed by ribulose-phosphate 3-epimerase: GYMC52_1082.
Step 5: D-Ribulose 5-phosphate <=> D-Ribose 5-phosphate. D-Ribose 5-phosphate <=> D-Ribulose 5-phosphate (R01056, EC 5.3.1.6). Catalysed by ribose 5-phosphate isomerase B: GYMC52_3458.

## Pentose phosphate pathway (Pentose phosphate cycle) (module M00004, partly present)
Step 1: beta-D-Glucose 6-phosphate => D-Glucono-1,5-lactone 6-phosphate. beta-D-Glucose 6-phosphate + NADP+ <=> D-Glucono-1,5-lactone 6-phosphate + NADPH + H+ (R02736, EC 1.1.1.363, 1.1.1.49). Catalysed by glucose-6-phosphate 1-dehydrogenase: GYMC52_2314. Alternatively: beta-D-Glucose 6-phosphate + NAD+ <=> D-Glucono-1,5-lactone 6-phosphate + NADH + H+ (R10907, EC 1.1.1.363). Catalysed by glucose-6-phosphate 1-dehydrogenase: GYMC52_2314.
Step 2: D-Glucono-1,5-lactone 6-phosphate => 6-Phospho-D-gluconate. Reaction R02035. No gene is listed for this step.
Step 3: 6-Phospho-D-gluconate => D-Ribulose 5-phosphate. 6-Phospho-D-gluconate + NADP+ <=> D-Ribulose 5-phosphate + CO2 + NADPH + H+ (R01528, EC 1.1.1.44). Catalysed by 6-phosphogluconate dehydrogenase: GYMC52_2339. Alternatively: 6-Phospho-D-gluconate + NAD+ <=> D-Ribulose 5-phosphate + CO2 + NADH + H+ (R10221, EC 1.1.1.343). Catalysed by 6-phosphogluconate dehydrogenase: GYMC52_2339.
Step 4: D-Ribulose 5-phosphate <=> D-Xylulose 5-phosphate. Reaction R01529 (GYMC52_1082), as in step 4 of module M00007.
Step 5: From the product of step 3: D-Ribulose 5-phosphate <=> D-Ribose 5-phosphate. Reaction R01056 (GYMC52_3458), as in step 5 of module M00007.
Step 6: D-Ribose 5-phosphate + D-Xylulose 5-phosphate <=> Sedoheptulose 7-phosphate + D-Glyceraldehyde 3-phosphate. Reaction R01641 (GYMC52_1247), as in step 3 of module M00007.
Step 7: Sedoheptulose 7-phosphate + D-Glyceraldehyde 3-phosphate <=> D-Erythrose 4-phosphate + D-Fructose 6-phosphate. Reaction R08575 (GYMC52_3474), as in step 2 of module M00007.
Step 8: D-Erythrose 4-phosphate + D-Xylulose 5-phosphate <=> D-Fructose 6-phosphate + D-Glyceraldehyde 3-phosphate. Reaction R01067 (GYMC52_1247), as in step 1 of module M00007.
Step 9: D-Fructose 6-phosphate <=> alpha-D-Glucose 6-phosphate. alpha-D-Glucose 6-phosphate <=> D-Fructose 6-phosphate (R13199, EC 5.3.1.9). Catalysed by glucose-6-phosphate isomerase: GYMC52_3028.
Step 10: alpha-D-Glucose 6-phosphate <=> beta-D-Glucose 6-phosphate (R02739, EC 5.3.1.9). Catalysed by glucose-6-phosphate isomerase: GYMC52_3028.

## Formaldehyde assimilation, ribulose monophosphate pathway (module M00345, partly present)
Step 1: D-Ribulose 5-phosphate + Formaldehyde <=> D-arabino-Hex-3-ulose 6-phosphate. Reaction R05338. No gene is listed for this step.
Step 2: D-arabino-Hex-3-ulose 6-phosphate <=> D-Fructose 6-phosphate. Reaction R05339. No gene is listed for this step.
Step 3: D-Fructose 6-phosphate => D-Fructose 1,6-bisphosphate. ATP + D-Fructose 6-phosphate <=> ADP + D-Fructose 1,6-bisphosphate (R00756, EC 2.7.1.11). Catalysed by 6-phosphofructokinase 1: GYMC52_2775.
Step 4: D-Fructose 1,6-bisphosphate <=> D-Glyceraldehyde 3-phosphate. D-Fructose 1,6-bisphosphate <=> Glycerone phosphate + D-Glyceraldehyde 3-phosphate (R01068, EC 4.1.2.13). Catalysed by fructose-bisphosphate aldolase, class II: GYMC52_3475.

## Further reactions
  2-Dehydro-3-deoxy-6-phospho-D-gluconate <=> D-Glyceraldehyde 3-phosphate + Pyruvate (R05605, EC 4.1.2.14). Catalysed by 2-dehydro-3-deoxyphosphogluconate aldolase / (4S)-4-hydroxy-2-oxoglutarate aldolase: GYMC52_1833.
  D-Ribose 5-phosphate <=> 5-Phospho-alpha-D-ribose 1-diphosphate. ATP + D-Ribose 5-phosphate <=> AMP + 5-Phospho-alpha-D-ribose 1-diphosphate (R01049, EC 2.7.6.1). Catalysed by ribose-phosphate pyrophosphokinase: GYMC52_0044.
  2-Dehydro-3-deoxy-D-gluconate => 2-Dehydro-3-deoxy-6-phospho-D-gluconate. ATP + 2-Dehydro-3-deoxy-D-gluconate <=> ADP + 2-Dehydro-3-deoxy-6-phospho-D-gluconate (R01541, EC 2.7.1.45). Catalysed by 2-dehydro-3-deoxygluconokinase: GYMC52_1834.
  D-Fructose 1,6-bisphosphate => D-Fructose 6-phosphate. D-Fructose 1,6-bisphosphate + H2O <=> D-Fructose 6-phosphate + Orthophosphate (R00762, EC 3.1.3.11). Catalysed by fructose-1,6-bisphosphatase II: GYMC52_3472.
  alpha-D-Glucose 6-phosphate <=> beta-D-Fructose 6-phosphate (R02740, EC 5.3.1.9). Catalysed by glucose-6-phosphate isomerase: GYMC52_3028.
  D-Gluconic acid => 6-Phospho-D-gluconate. ATP + D-Gluconic acid <=> ADP + 6-Phospho-D-gluconate (R01737, EC 2.7.1.12). Catalysed by gluconokinase: GYMC52_1912.
  D-Ribose <=> D-Ribose 5-phosphate. ATP + D-Ribose <=> ADP + D-Ribose 5-phosphate (R01051, EC 2.7.1.15). Catalysed by ribokinase: GYMC52_3363.
  alpha-D-Ribose 1-phosphate <=> D-Ribose 5-phosphate (R01057, EC 5.4.2.2, 5.4.2.7). Catalysed by phosphoglucomutase: GYMC52_0509; phosphopentomutase: GYMC52_2294; phosphomannomutase / phosphoglucomutase: GYMC52_0364.
  2-Deoxy-D-ribose 1-phosphate <=> 2-Deoxy-D-ribose 5-phosphate (R02749, EC 5.4.2.7). Catalysed by phosphopentomutase: GYMC52_2294.
  2-Deoxy-D-ribose 5-phosphate <=> D-Glyceraldehyde 3-phosphate. 2-Deoxy-D-ribose 5-phosphate <=> D-Glyceraldehyde 3-phosphate + Acetaldehyde (R01066, EC 4.1.2.4). Catalysed by deoxyribose-phosphate aldolase: GYMC52_2533.
  Deoxyribose <=> 2-Deoxy-D-ribose 5-phosphate. 2-Deoxy-D-ribose 5-phosphate + ADP <=> Deoxyribose + ATP (R02750, EC 2.7.1.15). Catalysed by ribokinase: GYMC52_3363.

## Compounds on the reference map, across all species
Pyruvate; D-Glucose; D-Fructose 6-phosphate; D-Ribose 5-phosphate; D-Glyceraldehyde 3-phosphate; 5-Phospho-alpha-D-ribose 1-diphosphate; D-Ribose; 3-Phospho-D-glycerate; D-Glucono-1,5-lactone; D-Ribulose 5-phosphate; 2-Dehydro-3-deoxy-D-gluconate; beta-D-Glucose; D-Xylulose 5-phosphate; D-Gluconic acid; D-Glycerate; D-Erythrose 4-phosphate; 6-Phospho-D-gluconate; D-Fructose 1,6-bisphosphate; D-Glyceraldehyde; alpha-D-Ribose 1-phosphate; 2-Phospho-D-glycerate; alpha-D-Glucose 6-phosphate; 2-Deoxy-D-ribose 1-phosphate; 2-Deoxy-D-ribose 5-phosphate; D-Ribose 1,5-bisphosphate; beta-D-Glucose 6-phosphate; D-Ribulose 1,5-bisphosphate; 6-Phospho-2-dehydro-D-gluconate; D-Glucono-1,5-lactone 6-phosphate; Deoxyribose; Sedoheptulose; 2-Amino-2-deoxy-D-gluconate; 2-Dehydro-3-deoxy-6-phospho-D-gluconate; Sedoheptulose 7-phosphate; D-arabino-Hex-3-ulose 6-phosphate; 2-Keto-D-gluconic acid; D-Glucosaminate-6-phosphate

## Modules complete in this genome
  PRPP biosynthesis, ribose-5P => PRPP (M00005)
  Pentose phosphate pathway, non-oxidative phase, fructose-6P => ribose-5P (M00007)

## Related pathways
  Glycolysis / Gluconeogenesis; Pentose and glucuronate interconversions; Galactose metabolism; Purine metabolism; Pyrimidine metabolism; Histidine metabolism; Glyoxylate and dicarboxylate metabolism; Vitamin B6 metabolism
